Pathway: Cysteine and methionine metabolism - Pseudozyma flocculosa
KEGG pathway pfp00270
Organism: Pseudozyma flocculosa (Eukaryotes > Fungi > Basidiomycetes > Ustilaginomycetes)
Genes are placed on KEGG's reference pathway by orthology. The organism may not use every step.
Class: Metabolism > Amino acid metabolism

[Methionine degradation (module M00035, complete in this genome)]
Step 1: L-Methionine => S-Adenosyl-L-methionine. Orthophosphate + Diphosphate + S-Adenosyl-L-methionine <=> ATP + L-Methionine + H2O (R00177, EC 2.5.1.6). Catalysed by S-adenosylmethionine synthetase: PFL1_04789.
Step 2: S-Adenosyl-L-methionine => S-Adenosyl-L-homocysteine. S-Adenosyl-L-methionine + DNA cytosine <=> S-Adenosyl-L-homocysteine + 5-Methylcytosine in DNA (R04858, EC 2.1.1.37). Catalysed by DNA (cytosine-5)-methyltransferase 1: PFL1_06913.
Step 3: S-Adenosyl-L-homocysteine => L-Homocysteine. S-Adenosyl-L-homocysteine + H2O <=> Adenosine + L-Homocysteine (R00192, EC 3.13.2.1). Catalysed by adenosylhomocysteinase: PFL1_01165.
Step 4: L-Serine + L-Homocysteine => L-Cystathionine. L-Serine + L-Homocysteine <=> L-Cystathionine + H2O (R01290, EC 4.2.1.22). Catalysed by cystathionine beta-synthase: PFL1_03988.

[Methionine biosynthesis, aspartate => homoserine => methionine (module M00017, partly present)]
Step 1: L-Aspartate => 4-Phospho-L-aspartate. ATP + L-Aspartate <=> ADP + 4-Phospho-L-aspartate (R00480, EC 2.7.2.4). Catalysed by aspartate kinase: PFL1_02846.
Step 2: 4-Phospho-L-aspartate => L-Aspartate 4-semialdehyde. L-Aspartate 4-semialdehyde + Orthophosphate + NADP+ <=> 4-Phospho-L-aspartate + NADPH + H+ (R02291, EC 1.2.1.11). Catalysed by aspartate-semialdehyde dehydrogenase: PFL1_02754.
Step 3: L-Aspartate 4-semialdehyde <=> L-Homoserine. L-Homoserine + NAD+ <=> L-Aspartate 4-semialdehyde + NADH + H+ (R01773, EC 1.1.1.3). Catalysed by homoserine dehydrogenase: PFL1_03559. Alternatively: L-Homoserine + NADP+ <=> L-Aspartate 4-semialdehyde + NADPH + H+ (R01775, EC 1.1.1.3). Catalysed by homoserine dehydrogenase: PFL1_03559.
Step 4: L-Homoserine <=> O-Succinyl-L-homoserine. Succinyl-CoA + L-Homoserine <=> CoA + O-Succinyl-L-homoserine (R01777, EC 2.3.1.46). Catalysed by homoserine O-acetyltransferase/O-succinyltransferase: PFL1_02264.
Step 5: O-Succinyl-L-homoserine => L-Cystathionine. O-Succinyl-L-homoserine + L-Cysteine <=> L-Cystathionine + Succinate (R03260, EC 2.5.1.48). Catalysed by cystathionine gamma-synthase: PFL1_00893, PFL1_03865.
Step 6: From the product of step 3: L-Homoserine => O-Phospho-L-homoserine. ATP + L-Homoserine <=> ADP + O-Phospho-L-homoserine (R01771, EC 2.7.1.39). Catalysed by homoserine kinase: PFL1_01355.
Step 7: O-Phospho-L-homoserine => L-Cystathionine. Reaction R13363. No gene is listed for this step.
Step 8: L-Cystathionine => L-Homocysteine. Reaction R01286. No gene is listed for this step.
Step 9: L-Homocysteine => L-Methionine. 5-Methyltetrahydropteroyltri-L-glutamate + L-Homocysteine <=> Tetrahydropteroyltri-L-glutamate + L-Methionine (R04405, EC 2.1.1.14). Catalysed by 5-methyltetrahydropteroyltriglutamate--homocysteine methyltransferase: PFL1_02836.

[Further reactions]
  S-Adenosyl-L-methionine => S-Adenosylmethioninamine. S-Adenosyl-L-methionine + H+ <=> S-Adenosylmethioninamine + CO2 (R00178, EC 4.1.1.50). Catalysed by S-adenosylmethionine decarboxylase: PFL1_01123.
  S-Adenosylmethioninamine => 5'-Methylthioadenosine. S-Adenosylmethioninamine + Putrescine <=> 5'-Methylthioadenosine + Spermidine (R01920, EC 2.5.1.16). Catalysed by spermidine synthase / saccharopine dehydrogenase (NADP+, L-glutamate-forming): PFL1_02581.
  5'-Methylthioadenosine => S-Methyl-5-thio-D-ribose 1-phosphate. 5'-Methylthioadenosine + Orthophosphate <=> Adenine + S-Methyl-5-thio-D-ribose 1-phosphate (R01402, EC 2.4.2.28). Catalysed by 5'-methylthioadenosine phosphorylase: PFL1_03406.
  L-Cystathionine <=> L-Cysteine. L-Cystathionine + H2O <=> L-Cysteine + Ammonia + 2-Oxobutanoate (R01001, EC 4.4.1.1). Catalysed by cystathionine gamma-lyase: PFL1_01032.
  S-Adenosyl-L-methionine => 1-Aminocyclopropane-1-carboxylate. S-Adenosyl-L-methionine <=> 1-Aminocyclopropane-1-carboxylate + 5'-Methylthioadenosine (R00179, EC 4.4.1.14). Catalysed by 1-aminocyclopropane-1-carboxylate synthase 1/2/6: PFL1_01684.
  O-Acetyl-L-serine + Hydrogen sulfide => L-Cysteine. O-Acetyl-L-serine + Hydrogen sulfide <=> L-Cysteine + Acetate (R00897, EC 2.5.1.47). Catalysed by cysteine synthase: PFL1_03002, PFL1_04413; O-acetylhomoserine/O-acetylserine sulfhydrylase: PFL1_05221.
  L-Homocysteine => L-Methionine. S-Methyl-L-methionine + L-Homocysteine <=> 2 L-Methionine (R11063, EC 2.1.1.10). Catalysed by homocysteine S-methyltransferase: PFL1_04401.
  L-Homoserine => O-Acetyl-L-homoserine. Acetyl-CoA + L-Homoserine <=> CoA + O-Acetyl-L-homoserine (R01776, EC 2.3.1.31). Catalysed by homoserine O-acetyltransferase/O-succinyltransferase: PFL1_02264.
  O-Acetyl-L-homoserine => L-Homocysteine. O-Acetyl-L-homoserine + Thiosulfate + Thioredoxin + H+ <=> L-Homocysteine + Sulfite + Thioredoxin disulfide + Acetate (R02026). Catalysed by cystathionine gamma-synthase: PFL1_00893, PFL1_03865.
  O-Acetyl-L-homoserine => L-Cystathionine. O-Acetyl-L-homoserine + L-Cysteine <=> L-Cystathionine + Acetate (R03217, EC 2.5.1.48). Catalysed by cystathionine gamma-synthase: PFL1_00893, PFL1_03865.
  O-Succinyl-L-homoserine => 2-Oxobutanoate. O-Succinyl-L-homoserine + H2O <=> 2-Oxobutanoate + Succinate + Ammonia (R00999, EC 2.5.1.48). Catalysed by cystathionine gamma-synthase: PFL1_00893, PFL1_03865.
  2-Oxobutanoate <=> (S)-2-Aminobutanoate. (S)-2-Aminobutanoate + 2-Oxoglutarate <=> 2-Oxobutanoate + L-Glutamate (R10991, EC 2.6.1.42). Catalysed by branched-chain amino acid aminotransferase: PFL1_04004, PFL1_05171, PFL1_00337.
  (S)-2-Aminobutanoate => gamma-L-Glutamyl-L-2-aminobutyrate. ATP + L-Glutamate + (S)-2-Aminobutanoate <=> ADP + Orthophosphate + gamma-L-Glutamyl-L-2-aminobutyrate (R10993, EC 6.3.2.2). Catalysed by glutamate---cysteine ligase catalytic subunit: PFL1_00950.
  gamma-L-Glutamyl-L-2-aminobutyrate => Ophthalmate. ATP + gamma-L-Glutamyl-L-2-aminobutyrate + Glycine <=> ADP + Orthophosphate + Ophthalmate (R10994, EC 6.3.2.3). Catalysed by glutathione synthase: PFL1_05149.
  O-Succinyl-L-homoserine => L-Homocysteine. O-Succinyl-L-homoserine + Hydrogen sulfide <=> L-Homocysteine + Succinate (R01288, EC 2.5.1.48). Catalysed by cystathionine gamma-synthase: PFL1_00893, PFL1_03865.
  L-Cysteine <=> Pyruvate. L-Cysteine + H2O <=> Hydrogen sulfide + Pyruvate + Ammonia (R00782, EC 4.4.1.1). Catalysed by cystathionine gamma-lyase: PFL1_01032.
  3-Sulfino-L-alanine => 3-Sulfinylpyruvate. 3-Sulfino-L-alanine + 2-Oxoglutarate <=> 3-Sulfinylpyruvate + L-Glutamate (R02619, EC 2.6.1.1). Catalysed by aspartate aminotransferase, cytoplasmic: PFL1_01419, PFL1_03508; aspartate aminotransferase, mitochondrial: PFL1_03411.
  Mercaptopyruvate => Pyruvate. Mercaptopyruvate + Thioredoxin <=> Hydrogen sulfide + Pyruvate + Thioredoxin disulfide (R03105, EC 2.8.1.2). Catalysed by thiosulfate/3-mercaptopyruvate sulfurtransferase: PFL1_00196.
  L-Cysteine <=> Mercaptopyruvate. L-Cysteine + 2-Oxoglutarate <=> Mercaptopyruvate + Glutamate (R00896, EC 2.6.1.1). Catalysed by aspartate aminotransferase, cytoplasmic: PFL1_01419, PFL1_03508; aspartate aminotransferase, mitochondrial: PFL1_03411.
  L-Cysteate <=> 3-Sulfopyruvate. L-Cysteate + 2-Oxoglutarate <=> 3-Sulfopyruvate + L-Glutamate (R02433, EC 2.6.1.1). Catalysed by aspartate aminotransferase, cytoplasmic: PFL1_01419, PFL1_03508; aspartate aminotransferase, mitochondrial: PFL1_03411.
  L-Cystine => Thiocysteine. L-Cystine + H2O <=> Pyruvate + Ammonia + Thiocysteine (R02408, EC 4.4.1.1). Catalysed by cystathionine gamma-lyase: PFL1_01032.
  L-Serine => Dehydroalanine. L-Serine <=> Dehydroalanine + H2O (R00590, EC 4.3.1.17). Catalysed by L-serine/L-threonine ammonia-lyase: PFL1_03576.
  O-Phospho-L-serine <=> 3-Phosphonooxypyruvate. O-Phospho-L-serine + 2-Oxoglutarate <=> 3-Phosphonooxypyruvate + L-Glutamate (R04173, EC 2.6.1.52). Catalysed by phosphoserine aminotransferase: PFL1_05177.
  3-Phosphonooxypyruvate <=> 3-Phospho-D-glycerate. 3-Phospho-D-glycerate + NAD+ <=> 3-Phosphonooxypyruvate + NADH + H+ (R01513, EC 1.1.1.95). Catalysed by D-3-phosphoglycerate dehydrogenase / 2-oxoglutarate reductase: PFL1_02311.
  O-Phospho-L-serine => L-Cysteine. O-Phospho-L-serine + Hydrogen sulfide <=> L-Cysteine + Orthophosphate (R07274, EC 2.5.1.47). Catalysed by cysteine synthase: PFL1_03002, PFL1_04413.
  L-Methionine S-oxide => L-Methionine. L-Methionine + Thioredoxin disulfide + H2O <=> L-Methionine S-oxide + Thioredoxin (R02025, EC 1.8.4.14). Catalysed by L-methionine (R)-S-oxide reductase: PFL1_02061.
  (2R)-3-Sulfolactate <=> 3-Sulfopyruvate. (2R)-3-Sulfolactate + NAD+ <=> 3-Sulfopyruvate + NADH + H+ (R07136, EC 1.1.1.37). Catalysed by malate dehydrogenase: PFL1_06301, PFL1_02729.

[Modules complete in this genome]
  Methionine degradation (M00035)
  Cysteine biosynthesis, homocysteine + serine => cysteine (M00338)
